Myo-inositol biosynthesis in Alligator sinensis

Class: Polyol metabolism. Proteins placed by automatic annotation (unreviewed entries).

Sub-pathway: myo-inositol from D-glucose 6-phosphate
Step 1 of 2: inositol-3-phosphate synthase (EC 5.5.1.4). Genes: ISYNA1 (A0A1U7S457)
  D-glucose 6-phosphate = 1D-myo-inositol 3-phosphate [RHEA:10716]
Step 2 of 2: inositol-phosphate phosphatase (EC 3.1.3.25). Genes: IMPA2 (A0A1U7SIM3)
  a myo-inositol phosphate + H2O = myo-inositol + phosphate [RHEA:24056]
Step 2 of 2: inositol-phosphate phosphatase (EC 3.1.3.25); D-galactose 1-phosphate phosphatase (EC 3.1.3.94). Genes: IMPA1 (A0A1U7RDM8)
  a myo-inositol phosphate + H2O = myo-inositol + phosphate [RHEA:24056]
  1D-myo-inositol 3-phosphate + H2O = myo-inositol + phosphate [RHEA:30739]
  1D-myo-inositol 5-phosphate + H2O = myo-inositol + phosphate [RHEA:44156]
  alpha-D-galactose 1-phosphate + H2O = D-galactose + phosphate [RHEA:29315]
  glycerol 2-phosphate + H2O = glycerol + phosphate [RHEA:13105]
  adenosine 2'-phosphate + H2O = adenosine + phosphate [RHEA:37343]
  alpha-D-glucose 1-phosphate + H2O = D-glucose + phosphate [RHEA:19933]
  1D-myo-inositol 2-phosphate + H2O = myo-inositol + phosphate [RHEA:44152]
  1D-myo-inositol 4-phosphate + H2O = myo-inositol + phosphate [RHEA:30735]
  1D-myo-inositol 6-phosphate + H2O = myo-inositol + phosphate [RHEA:44160]
  1D-myo-inositol 1-phosphate + H2O = myo-inositol + phosphate [RHEA:27670]
  scyllo-inositol 1-phosphate + H2O = scyllo-inositol + phosphate [RHEA:82131]
  D-glucose 6-phosphate + H2O = D-glucose + phosphate [RHEA:16689]
  beta-D-fructose 1-phosphate + H2O = D-fructose + phosphate [RHEA:35603]
